Central Metabolism in Deinococcus gobiensis I 0
Subsystem of EMBL GEMs Deinococcus gobiensis I 0, a genome-scale metabolic model of Deinococcus gobiensis I 0. It holds 4 reactions and 9 genes.
The model file names no subsystems; reactions are grouped by the subsystem or pathway that their identifiers have in BiGG, VMH, KEGG or MetaCyc, so a group may be only a fragment of its pathway.

1. Glycerol-3-phosphate dehydrogenase (FAD), EC 1.1.99.5
   FAD + Glycerol 3-phosphate -> Dihydroxyacetone phosphate + FADH2  (cytosol)
   Genes: WP_043802197.1

2. Isobutyryl-CoA mutase, EC 5.4.99.13
   Butanoyl-CoA <-> Isobutyryl-CoA  (cytosol)
   Genes: WP_014684358.1 and WP_014685132.1

3. Inositol 2-dehydrogenase, EC 1.1.1.18
   Myo-Inositol + NAD+ -> H+ + NADH + 2-Inosose  (cytosol)
   Genes: WP_014684691.1 or WP_014686450.1 or WP_085961156.1

4. 3-oxoacid CoA-transferase (Succinyl-CoA: acetoacetate), EC 2.8.3.5
   Acetoacetate + Succinyl-CoA -> Acetoacetyl-CoA + Succinate  (cytosol)
   Genes: WP_043804196.1 or (WP_014695698.1 and WP_043804196.1) or (WP_014695698.1 and WP_085961027.1)

Genes: WP_043802197.1, WP_014684358.1, WP_014685132.1, WP_014684691.1, WP_014686450.1, WP_085961156.1, WP_043804196.1, WP_014695698.1, WP_085961027.1